Organism: Dioscorea rotundata
Source: DrotundataCyc enzyme list, placed on PMN pathways by enzyme name (computationally predicted pathway/genome database)

Steps:
1. 3-phospho-D-glycerate + ATP <=> 3-phospho-D-glyceroyl phosphate + ADP (EC 2.7.2.3)
   enzyme: phosphoglycerate kinase, encoded by DRNTG_14015, DRNTG_26120, DRNTG_29579, DRNTG_29580, DRNTG_30130
2. H+ + 3-phospho-D-glyceroyl phosphate + NADH <=> D-glyceraldehyde 3-phosphate + phosphate + NAD+ (EC 1.2.1.12)
   enzyme: glyceraldehyde-3-phosphate dehydrogenase, encoded by DRNTG_18518, DRNTG_13372, DRNTG_14901, DRNTG_17015, DRNTG_01529, DRNTG_02346, DRNTG_27637, DRNTG_22131, DRNTG_07678
3. glycerone phosphate + D-glyceraldehyde 3-phosphate <=> β-D-fructofuranose 1,6-bisphosphate (EC 4.1.2.13)
   enzyme: fructose-bisphosphate aldolase, encoded by DRNTG_00296, DRNTG_15450, DRNTG_02085, DRNTG_02086, DRNTG_02089, DRNTG_02090, DRNTG_26660, DRNTG_26661, DRNTG_29622, DRNTG_22114, DRNTG_18299
4. β-D-fructofuranose 1,6-bisphosphate + H2O => β-D-fructofuranose 6-phosphate + phosphate (EC 3.1.3.11; location: periplasm (sensu Gram-negative Bacteria), cytosol)
   enzyme: fructose-1,6-bisphosphatase, encoded by DRNTG_18049, DRNTG_29357, DRNTG_08301
5. β-D-fructofuranose 6-phosphate <=> α-D-glucose 6-phosphate (EC 5.3.1.9)
   enzyme: glucose-6-phosphate isomerase, encoded by DRNTG_33888, DRNTG_11412, DRNTG_34611, DRNTG_17053
6. D-glucopyranose 6-phosphate <=> α-D-glucopyranose 1-phosphate (EC 5.4.2.2)
   enzyme: phosphoglucomutase, encoded by DRNTG_23031, DRNTG_24655, DRNTG_29292, DRNTG_28427, DRNTG_28630, DRNTG_22432
7. α-D-glucopyranose 1-phosphate + UTP + H+ <=> UDP-α-D-glucose + diphosphate (EC 2.7.7.64, 2.7.7.9)
   no enzyme is linked to this step in the database
8. UDP-α-D-glucose + β-D-fructofuranose 6-phosphate => sucrose 6F-phosphate + UDP + H+ (EC 2.4.1.14)
   enzyme: sucrose phosphate synthase, encoded by DRNTG_34469, DRNTG_19680, DRNTG_17949, DRNTG_20419, DRNTG_08573
   follows step 4
9. sucrose 6F-phosphate + H2O => sucrose + phosphate (EC 3.1.3.24)
   enzyme: sucrose phosphate phosphatase, encoded by DRNTG_12596

Genes (44): DRNTG_14015, DRNTG_26120, DRNTG_29579, DRNTG_29580, DRNTG_30130, DRNTG_18518, DRNTG_13372, DRNTG_14901, DRNTG_17015, DRNTG_01529, DRNTG_02346, DRNTG_27637, DRNTG_22131, DRNTG_07678, DRNTG_00296, DRNTG_15450, DRNTG_02085, DRNTG_02086, DRNTG_02089, DRNTG_02090, DRNTG_26660, DRNTG_26661, DRNTG_29622, DRNTG_22114, DRNTG_18299, DRNTG_18049, DRNTG_29357, DRNTG_08301, DRNTG_33888, DRNTG_11412, DRNTG_34611, DRNTG_17053, DRNTG_23031, DRNTG_24655, DRNTG_29292, DRNTG_28427, DRNTG_28630, DRNTG_22432, DRNTG_34469, DRNTG_19680, DRNTG_17949, DRNTG_20419, DRNTG_08573, DRNTG_12596

The pathway described above is: sucrose biosynthesis I (from photosynthesis)

Identifier: SUCSYN-PWY
Synonyms: sucrose biosynthesis I (from Calvin cycle intermediates); sucrose biosynthesis I
Pathway class: Sucrose Biosynthesis
Sub-pathways: UDP-α-D-glucose biosynthesis I
Linked pathways: glycerone phosphate -> Calvin-Benson-Bassham cycle; 3-phospho-D-glycerate -> Calvin-Benson-Bassham cycle
Expected taxonomic range: Cyanobacteriota; Viridiplantae
Evidence in the reference record: experimental
References: PMID 21253566, 15012202

Summary (from the reference record of this pathway):
Triose phosphate, the product of photosynthetic carbon fixation, is transported from the chloroplast into the cytoplasm. In the cytoplasm, it is transformed to hexose phosphate by enzymes of the gluconeogenesis pathway. These hexoses are used in sucrose biosynthesis in the cytoplasm. Sucrose is thus the principal product of carbon fixation during photosynthesis. It is the form in which most fixed organic carbon is translocated from photosynthetic tissue to non-photosynthetic organs. Sucrose provides substrates for storage glycosides such as starch and fructans. Storage glycosides including sucrose are mobilized and utilized during seed germination and plant growth. The last step of sucrose biosynthesis involves the enzymatic reaction of either sucrose-6-phosphate phosphorylase, or sucrose synthase. The latter one was speculated not to be the case in vivo. Under most physiological conditions, sucrose synthase is usually assigned a role in sucrose cleavage rather than its synthesis.
